Glycerol degradation via glycerol kinase pathway in Aliivibrio fischeri ES114

Class: Polyol metabolism. Proteins placed by automatic annotation (unreviewed entries).

Sub-pathway: glycerone phosphate from sn-glycerol 3-phosphate (anaerobic route)
Step 1 of 1: glycerol-3-phosphate dehydrogenase (EC 1.1.5.3). Genes: glpA (VF_A0250, Q5E0X6)
  a quinone + sn-glycerol 3-phosphate = dihydroxyacetone phosphate + a quinol [RHEA:18977]
